A KEGG organism pathway
Organism: Halioglobus japonicus (Prokaryotes > Bacteria > other Gammaproteobacteria > Halioglobus)
The steps and any description are KEGG's general ones. This genome's genes are matched to them by orthology.

## Genes
* BST95_01440: choloylglycine hydrolase [K01442; EC 3.5.1.24]

This pathway is Secondary bile acid biosynthesis - Halioglobus japonicus.
KEGG pathway hja00121
Class: Metabolism > Lipid metabolism

The secondary bile acids are derived from the primary bile acids by the enzymatic action of intestinal bacteria through the process of deconjugation and dehydroxylation. The secondary bile acids in humans include deoxycholic acid and lithocholic acid, formed from the 7alpha-dehydroxylation of cholic acid and chenodeoxycholic acid, respectively.
